DKK4
Organism: Macaca mulatta

Receptors in cell-cell communication lists:
KREMEN1: listed by ConnectomeDB2025; inferred from the human pair; PMID 29925589
KREMEN2: listed by ConnectomeDB2025; inferred from the human pair; PMID 12527209
LRP6: listed by ConnectomeDB2025; inferred from the human pair; PMID 29925589